Iron-sulfur cluster biosynthesis in Paecilomyces variotii No. 5

Class: Cofactor biosynthesis. Proteins placed by automatic annotation (unreviewed entries).

Other members. Genes: PVAR5_1953 (V5FN33)
